# Platinum drug resistance - Sorex araneus (European shrew)
KEGG pathway sara01524
Organism: Sorex araneus (European shrew) (Eukaryotes > Animals > Mammals > Eulipotyphla)
The steps and any description are KEGG's general ones. This genome's genes are matched to them by orthology.
Class: Human Diseases > Drug resistance: antineoplastic

## Interactions and regulation (reference wiring, genes placed by orthology)
  101551169 [CDKN2A] inhibits MDM2.
  MDM2 inhibits TP53.
  TP53 induces expression of BAX, BAK1, PMAIP1 and BBC3 (this link is lost in the disease state).
  FADD activates CASP8.
  CASP8 activates CASP3 and BID.
  CASP8 activates ATM and TP53 by phosphorylation.
  ATM activates TP53 by phosphorylation.
  ERBB2 activates PIK3CB group (PIK3CB, PIK3CD, PIK3CA, PIK3R2, PIK3R1, PIK3R3).
  ERBB2 indirectly activates MAPK1/MAPK3/101541587 [ERK].
  PIK3CB group activates PDPK1/101538779 [PDPK1].
  PDPK1/101538779 [PDPK1] activates AKT1/AKT3/AKT2.
  AKT1/AKT3/AKT2 activates CDKN1A by phosphorylation.
  AKT1/AKT3/AKT2 inhibits BAD and CASP9 by phosphorylation.
  AKT1/AKT3/AKT2 indirectly activates BIRC2 group (BIRC2, BIRC3, XIAP, BIRC5).
  BIRC2 group inhibits CASP3 and CASP9.
  CASP9 activates CASP3.
  CDKN1A inhibits CASP3 and MAP3K5.
  BAD inhibits BCL2L1/101542397 [BCL2L1] and BCL2.
  BCL2 inhibits BAX and BAK1.
  BCL2L1/101542397 [BCL2L1] inhibits BAX and BAK1.
  MAPK1/MAPK3/101541587 [ERK] inhibits BAD by phosphorylation.
  101538879 [CYC] group (101538879 [CYC], 101543860 [CYC], 101549686 [CYC], 101558408 [CYC]) binds APAF1.
  The complex of APAF1 + 101538879 [CYC] group activates CASP9.
  PMAIP1 inhibits BCL2L1/101542397 [BCL2L1] and BCL2.
  BBC3 inhibits BCL2L1/101542397 [BCL2L1] and BCL2.

## Genes
  MGST1 (101539867): microsomal glutathione S-transferase 1 [K00799; EC 2.5.1.18]
  101543479: glutathione S-transferase [K00799; EC 2.5.1.18]
  101543744: glutathione S-transferase [K00799; EC 2.5.1.18]
  101545361: glutathione S-transferase [K00799; EC 2.5.1.18]
  101545806: glutathione S-transferase [K00799; EC 2.5.1.18]
  101546243: glutathione S-transferase [K00799; EC 2.5.1.18]
  101546536: glutathione S-transferase [K00799; EC 2.5.1.18]
  101546676: glutathione S-transferase [K00799; EC 2.5.1.18]
  101547102: glutathione S-transferase [K00799; EC 2.5.1.18]
  GSTM3 (101547538): glutathione S-transferase Mu 3 [K00799; EC 2.5.1.18]
  MGST3 (101548683): microsomal glutathione S-transferase 3 [K00799; EC 2.5.1.18]
  MGST2 (101548751): microsomal glutathione S-transferase 2 [K00799; EC 2.5.1.18]
  101551022: glutathione S-transferase [K00799; EC 2.5.1.18]
  GSTO1 (101552024): glutathione S-transferase omega-1 isoform X3 [K00799; EC 2.5.1.18]
  101557248: glutathione S-transferase [K00799; EC 2.5.1.18]
  101557519: glutathione S-transferase [K00799; EC 2.5.1.18]
  101557792: glutathione S-transferase [K00799; EC 2.5.1.18]
  101558058: glutathione S-transferase [K00799; EC 2.5.1.18]
  101558495: glutathione S-transferase [K00799; EC 2.5.1.18]
  101559037: glutathione S-transferase [K00799; EC 2.5.1.18]
  GSTA4 (101559303): glutathione S-transferase A4 [K00799; EC 2.5.1.18]
  PIK3CB (101542917): phosphatidylinositol 4,5-bisphosphate 3-kinase catalytic subunit beta isoform isoform X1 [K00922; EC 2.7.1.153]
  PIK3CD (101548304): phosphatidylinositol 4,5-bisphosphate 3-kinase catalytic subunit delta isoform [K00922; EC 2.7.1.153]
  PIK3CA (101556597): phosphatidylinositol 4,5-bisphosphate 3-kinase catalytic subunit alpha isoform [K00922; EC 2.7.1.153]
  APAF1 (101537432): apoptotic protease-activating factor 1 [K02084]
  BAD (101549930): bcl2-associated agonist of cell death [K02158]
  BAX (101540951): apoptosis regulator BAX isoform X1 [K02159]
  BCL2 (101545820): apoptosis regulator Bcl-2 [K02161]
  CASP3 (101539340): caspase-3 [K02187; EC 3.4.22.56]
  REV3L (101559391): DNA polymerase zeta [K02350; EC 2.7.7.7]
  FADD (101537769): FAS-associated death domain protein [K02373]
  PIK3R2 (101540938): phosphatidylinositol 3-kinase regulatory subunit beta [K02649]
  PIK3R1 (101541868): phosphatidylinositol 3-kinase regulatory subunit alpha isoform X1 [K02649]
  PIK3R3 (101547106): phosphatidylinositol 3-kinase regulatory subunit gamma isoform X1 [K02649]
  TOP2A (101544685): DNA topoisomerase II [K03164; EC 5.6.2.2]
  TOP2B (101549614): DNA topoisomerase II [K03164; EC 5.6.2.2]
  POLH (101547666): DNA polymerase eta [K03509; EC 2.7.7.7]
  101541587: mitogen-activated protein kinase 1-like [K04371; EC 2.7.11.24]
  MAPK1 (101545848): mitogen-activated protein kinase 1 isoform X1 [K04371; EC 2.7.11.24]
  MAPK3 (101559341): mitogen-activated protein kinase 3 isoform X1 [K04371; EC 2.7.11.24]
  CASP8 (101543078): caspase-8 [K04398; EC 3.4.22.61]
  CASP9 (101537803): caspase-9 [K04399; EC 3.4.22.62]
  MAP3K5 (101547499): mitogen-activated protein kinase kinase kinase 5 [K04426; EC 2.7.11.25]
  TP53 (101558045): cellular tumor antigen p53 isoform X1 [K04451]
  AKT1 (101543096): RAC-alpha serine/threonine-protein kinase isoform X1 [K04456; EC 2.7.11.1]
  AKT3 (101543371): RAC-gamma serine/threonine-protein kinase isoform X1 [K04456; EC 2.7.11.1]
  AKT2 (101559009): RAC-beta serine/threonine-protein kinase isoform X2 [K04456; EC 2.7.11.1]
  101542397: Bcl-2-like 1 (apoptosis regulator Bcl-X) [K04570]
  BCL2L1 (101558524): bcl-2-like protein 1 isoform X1 [K04570]
  XIAP (101549358): E3 ubiquitin-protein ligase XIAP [K04725; EC 2.3.2.27]
  BID (101546492): BH3-interacting domain death agonist [K04726]
  ATM (101538280): serine-protein kinase ATM [K04728; EC 2.7.11.1]
  ERBB2 (101540816): receptor tyrosine-protein kinase erbB-2 [K05083; EC 2.7.10.1]
  ABCC2 (101539184): ATP-binding cassette, subfamily C (CFTR/MRP), member 2 [K05666]
  101538779: 3-phosphoinositide-dependent protein kinase 1-like [K06276; EC 2.7.11.1]
  PDPK1 (101540891): 3-phosphoinositide-dependent protein kinase 1 [K06276; EC 2.7.11.1]
  101551169: cyclin-dependent kinase inhibitor 2A [K06621]
  CDKN1A (101543917): cyclin-dependent kinase inhibitor 1 [K06625]
  MDM2 (101546351): E3 ubiquitin-protein ligase Mdm2 isoform X1 [K06643; EC 2.3.2.27]
  BIRC5 (101543114): LOW QUALITY PROTEIN: baculoviral IAP repeat-containing protein 5 [K08731]
  MLH1 (101546042): DNA mismatch repair protein Mlh1 isoform X1 [K08734]
  MSH2 (101541291): DNA mismatch repair protein Msh2 [K08735]
  MSH3 (101543587): LOW QUALITY PROTEIN: DNA mismatch repair protein Msh3 [K08736]
  MSH6 (101543430): DNA mismatch repair protein Msh6 [K08737]
  101538879: cytochrome c [K08738]
  101543860: cytochrome c [K08738]
  101549686: cytochrome c [K08738]
  101558408: cytochrome c [K08738]
  PMAIP1 (101547642): phorbol-12-myristate-13-acetate-induced protein 1 [K10131]
  BBC3 (101554035): bcl-2-binding component 3 [K10132]
  BRCA1 (101538721): breast cancer type 1 susceptibility protein isoform X1 [K10605; EC 2.3.2.27]
  XPA (101550275): DNA-repair protein complementing XP-A cells [K10847]
  ERCC1 (101540635): DNA excision repair protein ERCC-1 [K10849]
  BAK1 (101538133): bcl-2 homologous antagonist/killer [K14021]
  SLC31A1 (101551257): solute carrier family 31 (copper transporter), member 1 [K14686]
  BIRC2 (101546184): baculoviral IAP repeat-containing protein 2 [K16060]
  BIRC3 (101546443): baculoviral IAP repeat-containing protein 3 [K16060]
  ATP7B (101550988): P-type Cu+ transporter [K17686; EC 7.2.2.8]
  ATP7A (101551311): P-type Cu+ transporter [K17686; EC 7.2.2.8]
  GSTP1 (101553461): glutathione S-transferase P [K23790; EC 2.5.1.18]
  101553725: glutathione S-transferase P [K23790; EC 2.5.1.18]
